Glutathione metabolism in Zhouia amylolytica AD3

Class: Sulfur metabolism. Proteins placed by automatic annotation (unreviewed entries).

Member: glutathione gamma-glutamate hydrolase (EC 3.4.19.13); gamma-glutamyltransferase (EC 2.3.2.2). Genes: P278_11550 (W2UN54)
  an S-substituted glutathione + H2O = an S-substituted L-cysteinylglycine + L-glutamate [RHEA:59468]
  an N-terminal (5-L-glutamyl)-[peptide] + an alpha-amino acid = 5-L-glutamyl amino acid + an N-terminal L-alpha-aminoacyl-[peptide] [RHEA:23904]
  glutathione + H2O = L-cysteinylglycine + L-glutamate [RHEA:28807]
